A KEGG organism pathway
Organism: Salinimonas sediminis (Prokaryotes > Bacteria > other Gammaproteobacteria > Salinimonas)
The steps and any description are KEGG's general ones. This genome's genes are matched to them by orthology.

[Reaction sequence 1]
Step 1: 5-Phospho-alpha-D-ribose 1-diphosphate + L-Glutamine => 5-Phosphoribosylamine. 5-Phosphoribosylamine + Diphosphate + L-Glutamate <=> L-Glutamine + 5-Phospho-alpha-D-ribose 1-diphosphate + H2O (R01072, EC 2.4.2.14). Catalysed by amidophosphoribosyltransferase: D0Y50_12260.
Step 2: 5-Phosphoribosylamine => 5'-Phosphoribosylglycinamide. ATP + 5-Phosphoribosylamine + Glycine <=> ADP + Orthophosphate + 5'-Phosphoribosylglycinamide (R04144, EC 6.3.4.13). Catalysed by phosphoribosylamine---glycine ligase: D0Y50_00795.
Step 3: 5'-Phosphoribosylglycinamide => 5'-Phosphoribosyl-N-formylglycinamide. 10-Formyltetrahydrofolate + 5'-Phosphoribosylglycinamide <=> Tetrahydrofolate + 5'-Phosphoribosyl-N-formylglycinamide (R04325, EC 2.1.2.2). Catalysed by phosphoribosylglycinamide formyltransferase 1: D0Y50_10840.
Step 4: 5'-Phosphoribosyl-N-formylglycinamide => 2-(Formamido)-N1-(5'-phosphoribosyl)acetamidine. ATP + 5'-Phosphoribosyl-N-formylglycinamide + L-Glutamine + H2O <=> ADP + Orthophosphate + 2-(Formamido)-N1-(5'-phosphoribosyl)acetamidine + L-Glutamate (R04463, EC 6.3.5.3). Catalysed by phosphoribosylformylglycinamidine synthase: D0Y50_04465.
Step 5: 2-(Formamido)-N1-(5'-phosphoribosyl)acetamidine => Aminoimidazole ribotide. ATP + 2-(Formamido)-N1-(5'-phosphoribosyl)acetamidine <=> ADP + Orthophosphate + Aminoimidazole ribotide (R04208, EC 6.3.3.1). Catalysed by phosphoribosylformylglycinamidine cyclo-ligase: D0Y50_10835.
Step 6: Aminoimidazole ribotide => 5-Carboxyamino-1-(5-phospho-D-ribosyl)imidazole. ATP + Aminoimidazole ribotide + HCO3- <=> ADP + Orthophosphate + 5-Carboxyamino-1-(5-phospho-D-ribosyl)imidazole (R07404, EC 6.3.4.18). Catalysed by 5-(carboxyamino)imidazole ribonucleotide synthase: D0Y50_02030.
Step 7: 5-Carboxyamino-1-(5-phospho-D-ribosyl)imidazole <=> 1-(5-Phospho-D-ribosyl)-5-amino-4-imidazolecarboxylate (R07405, EC 5.4.99.18). Catalysed by 5-(carboxyamino)imidazole ribonucleotide mutase: purE (D0Y50_02025).
Step 8: 1-(5-Phospho-D-ribosyl)-5-amino-4-imidazolecarboxylate <=> 1-(5'-Phosphoribosyl)-5-amino-4-(N-succinocarboxamide)-imidazole. ATP + 1-(5-Phospho-D-ribosyl)-5-amino-4-imidazolecarboxylate + L-Aspartate <=> ADP + Orthophosphate + 1-(5'-Phosphoribosyl)-5-amino-4-(N-succinocarboxamide)-imidazole (R04591, EC 6.3.2.6). Catalysed by phosphoribosylaminoimidazole-succinocarboxamide synthase: D0Y50_10765.
Step 9: 1-(5'-Phosphoribosyl)-5-amino-4-(N-succinocarboxamide)-imidazole <=> 1-(5'-Phosphoribosyl)-5-amino-4-imidazolecarboxamide. 1-(5'-Phosphoribosyl)-5-amino-4-(N-succinocarboxamide)-imidazole <=> Fumarate + 1-(5'-Phosphoribosyl)-5-amino-4-imidazolecarboxamide (R04559, EC 4.3.2.2). Catalysed by adenylosuccinate lyase: D0Y50_11075.
Step 10: 1-(5'-Phosphoribosyl)-5-amino-4-imidazolecarboxamide => 1-(5'-Phosphoribosyl)-5-formamido-4-imidazolecarboxamide. 10-Formyltetrahydrofolate + 1-(5'-Phosphoribosyl)-5-amino-4-imidazolecarboxamide <=> Tetrahydrofolate + 1-(5'-Phosphoribosyl)-5-formamido-4-imidazolecarboxamide (R04560, EC 2.1.2.3). Catalysed by phosphoribosylaminoimidazolecarboxamide formyltransferase / IMP cyclohydrolase: purH (D0Y50_00805).
Step 11: 1-(5'-Phosphoribosyl)-5-formamido-4-imidazolecarboxamide <=> IMP. IMP + H2O <=> 1-(5'-Phosphoribosyl)-5-formamido-4-imidazolecarboxamide (R01127, EC 3.5.4.10). Catalysed by phosphoribosylaminoimidazolecarboxamide formyltransferase / IMP cyclohydrolase: purH.

[Reaction sequence 2 (genes listed for only part of it)]
Step 1: AMP => IMP. Reaction R00181. No gene is listed for this step.
Step 2: IMP => Inosine. IMP + H2O <=> Inosine + Orthophosphate (R01126, EC 3.1.3.5, 3.1.3.-). Catalysed by 5'/3'-nucleotidase: surE (D0Y50_02365); GMP/IMP 5'-nucleotidase: D0Y50_00655.
Step 3: From the substrate of step 1: AMP => Adenosine. AMP + H2O <=> Adenosine + Orthophosphate (R00183, EC 3.1.3.5). Catalysed by 5'/3'-nucleotidase: surE.
Step 4: Adenosine => Inosine. Adenosine + H2O <=> Inosine + Ammonia (R01560, EC 3.5.4.4). Catalysed by adenosine deaminase: D0Y50_07300; purine-nucleoside/S-methyl-5'-thioadenosine phosphorylase / adenosine deaminase: pgeF (D0Y50_12910).
Step 5: Inosine <=> Hypoxanthine. Inosine + Orthophosphate <=> Hypoxanthine + alpha-D-Ribose 1-phosphate (R01863, EC 2.4.2.1). Catalysed by purine-nucleoside/S-methyl-5'-thioadenosine phosphorylase / adenosine deaminase: pgeF; purine/pyrimidine-nucleoside phosphorylase: D0Y50_12620.
Step 6: Hypoxanthine => Xanthine. Hypoxanthine + NAD+ + H2O <=> Xanthine + NADH + H+ (R01768, EC 1.17.1.4). Catalysed by xanthine dehydrogenase YagR molybdenum-binding subunit: D0Y50_00950; xanthine dehydrogenase YagS FAD-binding subunit: D0Y50_00955; xanthine dehydrogenase small subunit: xdhA (D0Y50_07205); xanthine dehydrogenase large subunit: xdhB (D0Y50_07200); xanthine dehydrogenase YagT iron-sulfur-binding subunit: D0Y50_00960.
Step 7: Xanthine => Urate. Xanthine + NAD+ + H2O <=> Urate + NADH + H+ (R02103, EC 1.17.1.4). Catalysed by xanthine dehydrogenase YagR molybdenum-binding subunit: D0Y50_00950; xanthine dehydrogenase YagS FAD-binding subunit: D0Y50_00955; xanthine dehydrogenase small subunit: xdhA; xanthine dehydrogenase large subunit: xdhB; xanthine dehydrogenase YagT iron-sulfur-binding subunit: D0Y50_00960.

[Reaction sequence 3]
Step 1: IMP => Xanthosine 5'-phosphate. IMP + NAD+ + H2O <=> Xanthosine 5'-phosphate + NADH + H+ (R01130, EC 1.1.1.205). Catalysed by IMP dehydrogenase: D0Y50_13470.
Step 2: Xanthosine 5'-phosphate => GMP. ATP + Xanthosine 5'-phosphate + Ammonia <=> AMP + Diphosphate + GMP (R01230, EC 6.3.5.2). Catalysed by GMP synthase (glutamine-hydrolysing): D0Y50_13465. Alternatively: ATP + Xanthosine 5'-phosphate + L-Glutamine + H2O <=> AMP + Diphosphate + GMP + L-Glutamate (R01231, EC 6.3.5.2). Catalysed by GMP synthase (glutamine-hydrolysing): D0Y50_13465.
Step 3: GMP <=> GDP. ATP + GMP <=> ADP + GDP (R00332, EC 2.7.4.8). Catalysed by guanylate kinase: D0Y50_18645.
Step 4: GDP <=> GTP. ATP + GDP <=> ADP + GTP (R00330, EC 2.7.4.6). Catalysed by nucleoside-diphosphate kinase: D0Y50_13525.

[Reaction sequence 4]
Step 1: IMP => N6-(1,2-Dicarboxyethyl)-AMP. GTP + IMP + L-Aspartate <=> GDP + Orthophosphate + N6-(1,2-Dicarboxyethyl)-AMP (R01135, EC 6.3.4.4). Catalysed by adenylosuccinate synthase: D0Y50_02090.
Step 2: N6-(1,2-Dicarboxyethyl)-AMP => AMP. N6-(1,2-Dicarboxyethyl)-AMP <=> Fumarate + AMP (R01083, EC 4.3.2.2). Catalysed by adenylosuccinate lyase: D0Y50_11075.
Step 3: AMP <=> ADP. ATP + AMP <=> 2 ADP (R00127, EC 2.7.4.3). Catalysed by adenylate kinase: D0Y50_12650.
Step 4: ADP <=> ATP. ATP + NDP <=> ADP + Nucleoside triphosphate (R00331, EC 2.7.4.6). Catalysed by nucleoside-diphosphate kinase: D0Y50_13525.

[Reaction sequence 5]
Step 1: ADP => dADP. dADP + Thioredoxin disulfide + H2O <=> Thioredoxin + ADP (R02017, EC 1.17.4.1). Catalysed by ribonucleoside-diphosphate reductase alpha chain: D0Y50_10745; ribonucleoside-diphosphate reductase beta chain: D0Y50_10750.
Step 2: dADP <=> dATP. ATP + dADP <=> ADP + dATP (R01137, EC 2.7.4.6). Catalysed by nucleoside-diphosphate kinase: D0Y50_13525.
Step 3: New starting compound: GDP => dGDP. dGDP + Thioredoxin disulfide + H2O <=> GDP + Thioredoxin (R02019, EC 1.17.4.1). Catalysed by ribonucleoside-diphosphate reductase alpha chain: D0Y50_10745; ribonucleoside-diphosphate reductase beta chain: D0Y50_10750.
Step 4: dGDP <=> dGTP. ATP + dGDP <=> ADP + dGTP (R01857, EC 2.7.4.6). Catalysed by nucleoside-diphosphate kinase: D0Y50_13525.
Step 5: New starting compound: CDP => dCDP. dCDP + Thioredoxin disulfide + H2O <=> Thioredoxin + CDP (R02024, EC 1.17.4.1). Catalysed by ribonucleoside-diphosphate reductase alpha chain: D0Y50_10745; ribonucleoside-diphosphate reductase beta chain: D0Y50_10750.
Step 6: dCDP => dCTP. ATP + dCDP <=> ADP + dCTP (R02326, EC 2.7.4.6). Catalysed by nucleoside-diphosphate kinase: D0Y50_13525.
Step 7: New starting compound: UDP => dUDP. dUDP + Thioredoxin disulfide + H2O <=> Thioredoxin + UDP (R02018, EC 1.17.4.1). Catalysed by ribonucleoside-diphosphate reductase alpha chain: D0Y50_10745; ribonucleoside-diphosphate reductase beta chain: D0Y50_10750.
Step 8: dUDP => dUTP. ATP + dUDP <=> ADP + dUTP (R02331, EC 2.7.4.6). Catalysed by nucleoside-diphosphate kinase: D0Y50_13525.

[Reaction sequence 6]
Step 1: GMP => Guanosine. GMP + H2O <=> Guanosine + Orthophosphate (R01227, EC 3.1.3.5, 3.1.3.-). Catalysed by 5'/3'-nucleotidase: surE; GMP/IMP 5'-nucleotidase: D0Y50_00655.
Step 2: Guanosine <=> Guanine. Guanosine + Orthophosphate <=> Guanine + alpha-D-Ribose 1-phosphate (R02147, EC 2.4.2.1). Catalysed by purine-nucleoside/S-methyl-5'-thioadenosine phosphorylase / adenosine deaminase: pgeF; purine/pyrimidine-nucleoside phosphorylase: D0Y50_12620.
Step 3: Guanine => Xanthine. Guanine + H2O <=> Xanthine + Ammonia (R01676, EC 3.5.4.3). Catalysed by guanine deaminase: guaD (D0Y50_07180).
Step 4: Xanthine => Urate. Reaction R02103 (D0Y50_00950, D0Y50_00955, xdhA, xdhB, D0Y50_00960), as in step 7 of reaction sequence 2.

[Reaction sequence 7 (genes listed for only part of it)]
Step 1: Xanthine => Urate. Reaction R02103 (D0Y50_00950, D0Y50_00955, xdhA, xdhB, D0Y50_00960), as in step 7 of reaction sequence 2.
Step 2: Urate => 5-Hydroxyisourate. Reaction R02106 or R09514. No gene is listed for this step.
Step 3: 5-Hydroxyisourate => 5-Hydroxy-2-oxo-4-ureido-2,5-dihydro-1H-imidazole-5-carboxylate. 5-Hydroxyisourate + H2O <=> 5-Hydroxy-2-oxo-4-ureido-2,5-dihydro-1H-imidazole-5-carboxylate (R06601, EC 3.5.2.17). Catalysed by 5-hydroxyisourate hydrolase: uraH (D0Y50_07185).
Step 4: 5-Hydroxy-2-oxo-4-ureido-2,5-dihydro-1H-imidazole-5-carboxylate => (S)-Allantoin. 5-Hydroxy-2-oxo-4-ureido-2,5-dihydro-1H-imidazole-5-carboxylate <=> (S)-Allantoin + CO2 (R06604, EC 4.1.1.97). Catalysed by 2-oxo-4-hydroxy-4-carboxy-5-ureidoimidazoline decarboxylase: uraD (D0Y50_07190).
Step 5: (S)-Allantoin <=> Allantoate. (S)-Allantoin + H2O <=> Allantoate (R02425, EC 3.5.2.5). Catalysed by allantoinase: puuE (D0Y50_07215).
Step 6: Allantoate <=> Urea. Reaction R02422. No gene is listed for this step.

[Further reactions]
  D-Ribose 5-phosphate => 5-Phospho-alpha-D-ribose 1-diphosphate. ATP + D-Ribose 5-phosphate <=> AMP + 5-Phospho-alpha-D-ribose 1-diphosphate (R01049, EC 2.7.6.1). Catalysed by ribose-phosphate pyrophosphokinase: D0Y50_06905.
  1-(5'-Phosphoribosyl)-5-amino-4-imidazolecarboxamide <=> 5-Amino-4-imidazolecarboxyamide. 1-(5'-Phosphoribosyl)-5-amino-4-imidazolecarboxamide + Diphosphate <=> 5-Amino-4-imidazolecarboxyamide + 5-Phospho-alpha-D-ribose 1-diphosphate (R04378, EC 2.4.2.7). Catalysed by adenine phosphoribosyltransferase: D0Y50_12695.
  AMP => Adenine. AMP + H2O <=> Adenine + D-Ribose 5-phosphate (R00182, EC 3.2.2.4). Catalysed by pyrimidine/purine-5'-nucleotide nucleosidase: D0Y50_04275.
  Adenine => Hypoxanthine. Adenine + H2O <=> Hypoxanthine + Ammonia (R01244, EC 3.5.4.2). Catalysed by adenine deaminase: D0Y50_07240.
  Hypoxanthine => IMP. IMP + Diphosphate <=> Hypoxanthine + 5-Phospho-alpha-D-ribose 1-diphosphate (R01132, EC 2.4.2.8). Catalysed by hypoxanthine phosphoribosyltransferase: D0Y50_05995.
  dAMP <=> dADP. ATP + dAMP <=> ADP + dADP (R01547, EC 2.7.4.3). Catalysed by adenylate kinase: D0Y50_12650.
  dAMP <=> Deoxyadenosine. dAMP + H2O <=> Deoxyadenosine + Orthophosphate (R02088, EC 3.1.3.5, 3.1.3.89). Catalysed by 5'/3'-nucleotidase: surE; 5'-deoxynucleotidase: D0Y50_08295.
  Deoxyadenosine => Deoxyinosine. Deoxyadenosine + H2O <=> Deoxyinosine + Ammonia (R02556, EC 3.5.4.4). Catalysed by adenosine deaminase: D0Y50_07300.
  AMP <=> Adenine. AMP + Diphosphate <=> Adenine + 5-Phospho-alpha-D-ribose 1-diphosphate (R00190, EC 2.4.2.7). Catalysed by adenine phosphoribosyltransferase: D0Y50_12695.
  Adenosine <=> Adenine. Adenosine + Orthophosphate <=> Adenine + alpha-D-Ribose 1-phosphate (R01561, EC 2.4.2.1). Catalysed by purine-nucleoside/S-methyl-5'-thioadenosine phosphorylase / adenosine deaminase: pgeF; purine/pyrimidine-nucleoside phosphorylase: D0Y50_12620.
  Xanthine => Xanthosine 5'-phosphate. Xanthosine 5'-phosphate + Diphosphate <=> Xanthine + 5-Phospho-alpha-D-ribose 1-diphosphate (R02142, EC 2.4.2.8). Catalysed by hypoxanthine phosphoribosyltransferase: D0Y50_05995.
  Xanthosine 5'-phosphate => Xanthosine. Xanthosine 5'-phosphate + H2O <=> Xanthosine + Orthophosphate (R02719, EC 3.1.3.5). Catalysed by 5'/3'-nucleotidase: surE.
  Xanthosine <=> Xanthine. Xanthosine + Orthophosphate <=> Xanthine + alpha-D-Ribose 1-phosphate (R02297, EC 2.4.2.1). Catalysed by purine/pyrimidine-nucleoside phosphorylase: D0Y50_12620.
  Allantoate => (S)-Ureidoglycine. Allantoate + H2O <=> (S)-Ureidoglycine + Ammonia + CO2 (R02423, EC 3.5.3.9). Catalysed by allantoate deiminase: D0Y50_07310.
  Oxamate => Oxalate + Ammonia. Oxamate + H2O <=> Oxalate + Ammonia (R11617, EC 3.5.1.126). Catalysed by oxamate amidohydrolase: D0Y50_07325.
  (S)-Ureidoglycine => Glycine + Oxalureate. (S)-Ureidoglycine + Glyoxylate <=> Glycine + Oxalureate (R10908, EC 2.6.1.112). Catalysed by (S)-ureidoglycine---glyoxylate transaminase: D0Y50_07315.
  P1,P4-Bis(5'-adenosyl)tetraphosphate => ADP. P1,P4-Bis(5'-adenosyl)tetraphosphate + H2O <=> 2 ADP (R00125, EC 3.6.1.41). Catalysed by bis(5'-nucleosyl)-tetraphosphatase (symmetrical): D0Y50_03075.
  ATP => AMP. ATP + H2O <=> AMP + Diphosphate (R00087, EC 3.6.1.9). Catalysed by nucleoside triphosphate diphosphatase: D0Y50_03155.
  ATP => 3',5'-Cyclic AMP. ATP <=> 3',5'-Cyclic AMP + Diphosphate (R00089, EC 4.6.1.1). Catalysed by adenylate cyclase: D0Y50_11080.
  3',5'-Cyclic AMP => AMP. 3',5'-Cyclic AMP + H2O <=> AMP (R00191, EC 3.1.4.53). Catalysed by 3',5'-cyclic-AMP phosphodiesterase: D0Y50_02535.
  Guanine => GMP. GMP + Diphosphate <=> Guanine + 5-Phospho-alpha-D-ribose 1-diphosphate (R01229, EC 2.4.2.8). Catalysed by hypoxanthine phosphoribosyltransferase: D0Y50_05995.
  dGTP => dGMP. dGTP + H2O <=> dGMP + Diphosphate (R01855, EC 3.6.1.-). Catalysed by XTP/dITP diphosphohydrolase: rdgB (D0Y50_03935).
  dGMP <=> Deoxyguanosine. dGMP + H2O <=> Deoxyguanosine + Orthophosphate (R01968, EC 3.1.3.5, 3.1.3.89). Catalysed by 5'/3'-nucleotidase: surE; 5'-deoxynucleotidase: D0Y50_08295.
  dGMP <=> dGDP. ATP + dGMP <=> ADP + dGDP (R02090, EC 2.7.4.8). Catalysed by guanylate kinase: D0Y50_18645.
  N6-Succino-2-amino-2'-deoxyadenylate => dZMP. N6-Succino-2-amino-2'-deoxyadenylate <=> dZMP + Fumarate (R12851, EC 4.3.2.2). Catalysed by adenylosuccinate lyase: D0Y50_11075.
  dZMP => dZDP. dZMP + ATP <=> dZDP + ADP (R12852, EC 2.7.4.8). Catalysed by guanylate kinase: D0Y50_18645.
  dZDP => dZTP. dZDP + ATP <=> dZTP + ADP (R12853, EC 2.7.4.6). Catalysed by nucleoside-diphosphate kinase: D0Y50_13525.
  dGTP => Deoxyguanosine. dGTP + H2O <=> Deoxyguanosine + Triphosphate (R01856, EC 3.1.5.1). Catalysed by dGTPase: D0Y50_08290.
  GTP => GMP. GTP + H2O <=> GMP + Diphosphate (R00426, EC 3.6.1.9). Catalysed by nucleoside triphosphate diphosphatase: D0Y50_03155.
  GTP => Guanosine 3'-diphosphate 5'-triphosphate. ATP + GTP <=> AMP + Guanosine 3'-diphosphate 5'-triphosphate (R00429, EC 2.7.6.5). Catalysed by GTP pyrophosphokinase: D0Y50_03150; GTP diphosphokinase / guanosine-3',5'-bis(diphosphate) 3'-diphosphatase: D0Y50_18635.
  Guanosine 3'-diphosphate 5'-triphosphate <=> Guanosine 3',5'-bis(diphosphate). Guanosine 3'-diphosphate 5'-triphosphate + H2O <=> Guanosine 3',5'-bis(diphosphate) + Orthophosphate (R03409, EC 3.6.1.11, 3.6.1.40). Catalysed by exopolyphosphatase / guanosine-5'-triphosphate,3'-diphosphate pyrophosphatase: D0Y50_01995, ppx (D0Y50_03495).
  Guanosine 3',5'-bis(diphosphate) <=> GDP. Guanosine 3',5'-bis(diphosphate) + H2O <=> GDP + Diphosphate (R00336, EC 3.1.7.2). Catalysed by GTP diphosphokinase / guanosine-3',5'-bis(diphosphate) 3'-diphosphatase: D0Y50_18635.
  GTP => 3',5'-Cyclic GMP. GTP <=> 3',5'-Cyclic GMP + Diphosphate (R00434, EC 4.6.1.1). Catalysed by adenylate cyclase: D0Y50_11080.
  ITP => IDP. ITP + H2O <=> IDP + Orthophosphate (R00719, EC 3.6.1.73). Catalysed by inosine/xanthosine triphosphatase: D0Y50_00660.
  IDP <=> ITP. ATP + IDP <=> ADP + ITP (R00722, EC 2.7.4.6). Catalysed by nucleoside-diphosphate kinase: D0Y50_13525.
  ITP => IMP. ITP + H2O <=> IMP + Diphosphate (R00720, EC 3.6.1.66). Catalysed by XTP/dITP diphosphohydrolase: rdgB; nucleoside triphosphate diphosphatase: D0Y50_03155.
  ADP-ribose => D-Ribose 5-phosphate. ADP-ribose + H2O <=> AMP + D-Ribose 5-phosphate (R01054, EC 3.6.1.13, 3.6.1.-). Catalysed by ADP-ribose diphosphatase: D0Y50_02525; ADP compounds hydrolase: nudE (D0Y50_00650).
  alpha-D-Ribose 1-phosphate <=> D-Ribose 5-phosphate (R01057, EC 5.4.2.2). Catalysed by phosphoglucomutase: D0Y50_07005.
  XTP => Xanthosine 5'-phosphate. XTP + H2O <=> Xanthosine 5'-phosphate + Diphosphate (R02720, EC 3.6.1.66). Catalysed by XTP/dITP diphosphohydrolase: rdgB.
  dIDP <=> dITP. ATP + dIDP <=> ADP + dITP (R03530, EC 2.7.4.6). Catalysed by nucleoside-diphosphate kinase: D0Y50_13525.
  dITP => 2'-Deoxyinosine 5'-phosphate. dITP + H2O <=> 2'-Deoxyinosine 5'-phosphate + Diphosphate (R03531, EC 3.6.1.66). Catalysed by XTP/dITP diphosphohydrolase: rdgB.
  3'-AMP => Adenosine. 3'-AMP + H2O <=> Adenosine + Orthophosphate (R01562, EC 3.1.3.6). Catalysed by 5'/3'-nucleotidase: surE.
  Guanosine 3'-phosphate => Guanosine. Guanosine 3'-phosphate + H2O <=> Guanosine + Orthophosphate (R02148, EC 3.1.3.6). Catalysed by 5'/3'-nucleotidase: surE.
  Sulfate => Adenylyl sulfate. ATP + Sulfate <=> Diphosphate + Adenylyl sulfate (R00529, EC 2.7.7.4). Catalysed by sulfate adenylyltransferase subunit 1: cysN (D0Y50_05585); sulfate adenylyltransferase subunit 2: cysD (D0Y50_05600).
  Adenylyl sulfate => 3'-Phosphoadenylyl sulfate. ATP + Adenylyl sulfate <=> ADP + 3'-Phosphoadenylyl sulfate (R00509, EC 2.7.1.25). Catalysed by adenylylsulfate kinase: cysC (D0Y50_05595).

[Other genes on the map]
  D0Y50_01570: adenylate/guanylate cyclase domain-containing protein

This pathway is Purine metabolism - Salinimonas sediminis.
KEGG pathway salm00230
Class: Metabolism > Nucleotide metabolism

[Modules complete in this genome]
  De novo purine biosynthesis, PRPP + glutamine => IMP (M00048)
  Adenine ribonucleotide biosynthesis, IMP => ADP,ATP (M00049)
  Guanine ribonucleotide biosynthesis, IMP => GDP,GTP (M00050)
  Deoxyribonucleotide biosynthesis, ADP/GDP/CDP/UDP => dATP/dGTP/dCTP/dUTP (M00053)
  PRPP biosynthesis, ribose-5P => PRPP (M00005)
  Guanine ribonucleotide degradation, GMP => Urate (M00959)
  Adenine ribonucleotide degradation, AMP => Urate (M00958)
